Organism: Metabacillus lacus. Proteins placed by automatic annotation (unreviewed entries).

Sub-pathway: L-homoserine from L-aspartate
Step 1 of 3: aspartate kinase (EC 2.7.2.4). Genes: dapG (GJU40_00500, A0A7X2IWA7), GJU40_06400 (A0A7X2IXU3)
  L-aspartate + ATP = 4-phospho-L-aspartate + ADP [RHEA:23776]
Step 2 of 3: aspartate-semialdehyde dehydrogenase (EC 1.2.1.11). Genes: asd (GJU40_00495, A0A7X2IVP9)
  L-aspartate 4-semialdehyde + phosphate + NADP(+) = 4-phospho-L-aspartate + NADPH + H(+) [RHEA:24284]
Step 3 of 3: homoserine dehydrogenase (EC 1.1.1.3). Genes: GJU40_13135 (A0A7X2LZ62), GJU40_13825 (A0A7X2M0J3)
  L-homoserine + NADP(+) = L-aspartate 4-semialdehyde + NADPH + H(+) [RHEA:15761]

Sub-pathway: O-acetyl-L-homoserine from L-homoserine
Step 1 of 1: homoserine O-acetyltransferase (EC 2.3.1.31). Genes: metXA (GJU40_13140, A0A7X2M0F5)
  L-homoserine + acetyl-CoA = O-acetyl-L-homoserine + CoA [RHEA:13701]

Pathway: L-methionine biosynthesis via de novo pathway (amino-acid biosynthesis) in Metabacillus lacus.
